Huntington disease - Budorcas taxicolor (takin)
KEGG pathway btax05016
Organism: Budorcas taxicolor (takin) (Eukaryotes > Animals > Mammals > Artiodactyla)
Genes are placed on KEGG's reference pathway by orthology. The organism may not use every step.
Class: Human Diseases > Neurodegenerative disease

Interactions and regulation (reference wiring, genes placed by orthology)
HTT has lost its interaction with 128049740 [REST]/128049791 [REST].
The complex of 128049740 [REST]/128049791 [REST] + RCOR1 + SIN3A + HDAC2/HDAC1 represses expression of BDNF.
HTT has lost its interaction with the complex of CLTA/CLTB/CLTC + AP2A1 group (AP2A1, AP2A2, AP2B1, AP2M1, AP2S1) + HIP1.
HTT activates MAPK8/MAPK10/MAPK9.
MAPK8/MAPK10/MAPK9 inhibits KIF5A group (KIF5A, KIF5B, KIF5C, KLC4, KLC3, KLC1, KLC2) by phosphorylation.
HTT has lost its interaction with HIP1.
The complex of HIP1 + IFT57 + CASP8 activates CASP3.
The complex of CREB1 group (CREB1, CREB3L4, CREB3L2, CREB3L3, CREB3, CREB3L1, CREB5, 128071103 [CREB1]) + HTT + TAF4/TAF4B has lost its interaction with PPARGC1A.
PPARGC1A has lost its interaction with TFAM, NRF1, SOD1, SOD2 and GPX7 group (GPX7, GPX1, GPX3, GPX2, GPX6, GPX8, 128055470 [gpx]).
HTT inhibits STX1A.
STX1A inhibits CACNA1B.
The complex of HTT + TP53/128049822 [TP53] induces expression of BAX and BBC3.
L-Glutamate activates GRM5, GRIN1/GRIN2B and GRIA1 group (GRIA1, GRIA2, GRIA3, GRIA4).
GRM5 activates GNAQ.
GNAQ activates PLCB2 group (PLCB2, PLCB1, PLCB4, PLCB3).
PLCB2 group activates D-myo-Inositol 1,4,5-trisphosphate.
D-myo-Inositol 1,4,5-trisphosphate activates ITPR1.
DLG4 activates GRIN1/GRIN2B.
Calcium cation activates TGM2.
HTT activates ITPR1.
HTT inhibits SDHA group (SDHA, SDHB, SDHC, SDHD, 128050328 [SDHC], 128055900 [SDHD], 128062194 [SDHD]) and CYTB group (CYTB, 128054757 [UQCRFS1], 128063107 [UQCRFS1], 128059285 [CYC1], 128065950 [QCR1], 128063714 [QCR2], 128045003 [QCR6], 128045475 [QCR6], 128046897 [QCR6], 128059229 [QCR7], 128051423 [QCR8]).
HTT indirectly inhibits KCNJ10.
The complex of ERN1 + TRAF2 activates MAP3K5.
MAP3K5 activates MAP2K7.
MAP2K7 activates MAPK8/MAPK10/MAPK9 by phosphorylation.
HTT activates MAP3K10.
HTT inhibits the complex of PSMA6 group (PSMA6, PSMA2, PSMA4, PSMA7, PSMA8, PSMA5, PSMA1, PSMA3, PSMB6, PSMB7, PSMB3, PSMB2, PSMB5, PSMB1, PSMB4, 128052482 [PSMA2]) + PSMC2 group (PSMC2, PSMC1, PSMC4, PSMC6, PSMC3, PSMC5, PSMD2, PSMD1, PSMD3, PSMD9, PSMD12, PSMD11, PSMD6, PSMD7, PSMD13, PSMD14, PSMD8, ADRM1, 128048576 [PSMC6]).
MAP3K10 activates MAP2K7 by phosphorylation.
128046227 [CYC] group (128046227 [CYC], 128053843 [CYC], 128053924 [CYC], 128054019 [CYC], 128069489 [CYC]) activates CASP9.
CASP9 activates CASP3.
APAF1 activates CASP9.
MTOR inhibits the complex of ULK1/ULK2 + ATG13 + RB1CC1 + ATG101 by phosphorylation.
AMBRA1 activates BECN2/BECN1 by phosphorylation.
HTT inhibits BECN2/BECN1.
ATG2B/ATG2A binds WIPI2/WIPI1.
RB1CC1 activates the complex of BECN2/BECN1 + PIK3R4 + NRBF2 + PIK3C3 + ATG14 by phosphorylation.
The complex of BECN2/BECN1 + PIK3R4 + NRBF2 + PIK3C3 + ATG14 activates 1-Phosphatidyl-1D-myo-inositol 3-phosphate.
1-Phosphatidyl-1D-myo-inositol 3-phosphate activates WIPI2/WIPI1.

Genes
SDHA (128066232): succinate dehydrogenase [ubiquinone] flavoprotein subunit, mitochondrial [K00234; EC 1.3.5.1]
SDHB (128069029): succinate dehydrogenase [ubiquinone] iron-sulfur subunit, mitochondrial isoform X1 [K00235; EC 1.3.5.1]
SDHC (128044593): succinate dehydrogenase cytochrome b560 subunit, mitochondrial isoform X1 [K00236]
128050328: succinate dehydrogenase (ubiquinone) cytochrome b560 subunit [K00236]
128055900: succinate dehydrogenase (ubiquinone) membrane anchor subunit [K00237]
SDHD (128060079): succinate dehydrogenase [ubiquinone] cytochrome b small subunit, mitochondrial [K00237]
128062194: succinate dehydrogenase (ubiquinone) membrane anchor subunit [K00237]
128054757: cytochrome b-c1 complex subunit Rieske, mitochondrial-like [K00411; EC 7.1.1.8]
128063107: cytochrome b-c1 complex subunit Rieske, mitochondrial [K00411; EC 7.1.1.8]
CYTB (8250972): cytochrome b [K00412]
128059285: ubiquinol-cytochrome c reductase cytochrome c1 subunit [K00413]
128065950: cytochrome b-c1 complex subunit 1, mitochondrial [K00414]
128063714: cytochrome b-c1 complex subunit 2, mitochondrial [K00415]
128045003: ubiquinol-cytochrome c reductase subunit 6 [K00416]
128045475: ubiquinol-cytochrome c reductase subunit 6 [K00416]
128046897: ubiquinol-cytochrome c reductase subunit 6 [K00416]
128059229: ubiquinol-cytochrome c reductase subunit 7 [K00417]
128051423: ubiquinol-cytochrome c reductase subunit 8 [K00418]
GPX7 (128045333): glutathione peroxidase 7 [K00432; EC 1.11.1.9]
GPX1 (128047603): glutathione peroxidase 1 [K00432; EC 1.11.1.9]
GPX3 (128050389): glutathione peroxidase 3 [K00432; EC 1.11.1.9]
GPX2 (128054388): glutathione peroxidase 2 [K00432; EC 1.11.1.9]
GPX6 (128055469): glutathione peroxidase 6 [K00432; EC 1.11.1.9]
128055470: epididymal secretory glutathione peroxidase [K00432; EC 1.11.1.9]
GPX8 (128065954): probable glutathione peroxidase 8 [K00432; EC 1.11.1.9]
PIK3C3 (128067387): phosphatidylinositol 3-kinase catalytic subunit type 3 [K00914; EC 2.7.1.137]
APAF1 (128048021): apoptotic protease-activating factor 1 [K02084]
ATP8 (8250964): ATP synthase F0 subunit 8 [K02125]
ATP6 (8250965): ATP synthase F0 subunit 6 [K02126]
ATP5PB (128044778): ATP synthase F(0) complex subunit B1, mitochondrial [K02127]
ATP5MC2 (128047760): ATP synthase F(0) complex subunit C2, mitochondrial [K02128]
ATP5MC1 (128064942): ATP synthase F(0) complex subunit C1, mitochondrial [K02128]
ATP5MC3 (128069351): ATP synthase F(0) complex subunit C3, mitochondrial [K02128]
ATP5PF (128046026): ATP synthase-coupling factor 6, mitochondrial [K02131]
128052458: LOW QUALITY PROTEIN: ATP synthase subunit alpha, mitochondrial-like [K02132]
128066651: LOW QUALITY PROTEIN: ATP synthase subunit alpha, mitochondrial-like [K02132]
ATP5F1A (128067277): ATP synthase subunit alpha, mitochondrial [K02132]
ATP5F1B (128047302): ATP synthase subunit beta, mitochondrial [K02133; EC 7.1.2.2]
ATP5F1D (128051117): ATP synthase subunit delta, mitochondrial [K02134]
ATP5F1C (128058482): ATP synthase subunit gamma, mitochondrial isoform X1 [K02136]
ATP5PO (128050383): ATP synthase subunit O, mitochondrial [K02137]
128046837: ATP synthase subunit d, mitochondrial-like [K02138]
ATP5PD (128065156): ATP synthase subunit d, mitochondrial [K02138]
BAX (128064207): apoptosis regulator BAX [K02159]
CASP3 (128068336): caspase-3 [K02187; EC 3.4.22.56]
COX1 (8250962): cytochrome c oxidase subunit I [K02256; EC 7.1.1.9]
COX2 (8250963): cytochrome c oxidase subunit II [K02261]
COX3 (8250966): cytochrome c oxidase subunit III [K02262]
128058730: cytochrome c oxidase subunit 4 [K02263]
128063106: cytochrome c oxidase subunit 4 [K02263]
128066743: cytochrome c oxidase subunit 5a [K02264]
128056132: cytochrome c oxidase subunit 5b [K02265]
128043457: cytochrome c oxidase subunit 6a [K02266]
128062396: cytochrome c oxidase subunit 6a [K02266]
128063483: cytochrome c oxidase subunit 6b [K02267]
128063570: cytochrome c oxidase subunit 6b [K02267]
128053423: cytochrome c oxidase subunit 7a [K02270]
COX7A2L (128056188): cytochrome c oxidase subunit 7a [K02270]
128063622: cytochrome c oxidase subunit 7a [K02270]
128071326: cytochrome c oxidase subunit 7a [K02270]
128070083: cytochrome c oxidase subunit 7b [K02271]
PSMA1 (128060374): proteasome subunit alpha type-1 [K02725; EC 3.4.25.1]
PSMA2 (128046548): proteasome subunit alpha type-2 [K02726; EC 3.4.25.1]
128052482: proteasome subunit alpha type-2 [K02726; EC 3.4.25.1]
PSMA3 (128054123): proteasome subunit alpha type-3 [K02727; EC 3.4.25.1]
PSMA4 (128066612): proteasome subunit alpha type-4 [K02728; EC 3.4.25.1]
PSMA5 (128044931): proteasome subunit alpha type-5 [K02729; EC 3.4.25.1]
PSMA6 (128066636): proteasome subunit alpha type-6 [K02730; EC 3.4.25.1]
PSMA7 (128058120): proteasome subunit alpha type-7 [K02731; EC 3.4.25.1]
PSMA8 (128067504): proteasome subunit alpha-type 8 [K02731; EC 3.4.25.1]
PSMB1 (128053279): proteasome subunit beta type-1 [K02732; EC 3.4.25.1]
PSMB2 (128044644): proteasome subunit beta type-2 [K02734; EC 3.4.25.1]
PSMB3 (128065066): proteasome subunit beta type-3 [K02735; EC 3.4.25.1]
PSMB4 (128044943): proteasome subunit beta type-4 [K02736; EC 3.4.25.1]
PSMB5 (128053967): proteasome subunit beta type-5 [K02737; EC 3.4.25.1]
PSMB6 (128064919): proteasome subunit beta type-6 [K02738; EC 3.4.25.1]
PSMB7 (128055496): proteasome subunit beta type-7 [K02739; EC 3.4.25.1]
POLR2A (128064600): DNA-directed RNA polymerase II subunit RPB1 [K03006; EC 2.7.7.6]
POLR2J (128063152): DNA-directed RNA polymerase II subunit RPB11 [K03008]
POLR2B (128049392): DNA-directed RNA polymerase II subunit RPB2 isoform X1 [K03010; EC 2.7.7.6]
POLR2C (128063889): DNA-directed RNA polymerase II subunit RPB3 [K03011]
POLR2D (128067434): DNA-directed RNA polymerase II subunit RPB4 [K03012]
POLR2E (128050676): DNA-directed RNA polymerases I, II, and III subunit RPABC1 [K03013]
POLR2F (128047808): DNA-directed RNA polymerases I, II, and III subunit RPABC2 isoform X1 [K03014]
POLR2G (128068882): DNA-directed RNA polymerase II subunit RPB7 [K03015]
POLR2H (128060267): DNA-directed RNA polymerases I, II, and III subunit RPABC3 [K03016]
POLR2I (128063608): DNA-directed RNA polymerase II subunit RPB9 [K03017]
128071324: DNA-directed RNA polymerase II subunit RPB9 [K03017]
PSMD2 (128063955): 26S proteasome non-ATPase regulatory subunit 2 [K03028]
PSMD14 (128068797): 26S proteasome non-ATPase regulatory subunit 14 [K03030]
PSMD8 (128063218): 26S proteasome non-ATPase regulatory subunit 8 [K03031]
PSMD1 (128064393): 26S proteasome non-ATPase regulatory subunit 1 [K03032]
PSMD3 (128064620): 26S proteasome non-ATPase regulatory subunit 3 [K03033]
PSMD12 (128064619): 26S proteasome non-ATPase regulatory subunit 12 [K03035]
PSMD11 (128064726): 26S proteasome non-ATPase regulatory subunit 11 [K03036]
PSMD6 (128045005): 26S proteasome non-ATPase regulatory subunit 6 [K03037]
PSMD7 (128063343): 26S proteasome non-ATPase regulatory subunit 7 [K03038]
PSMD13 (128068761): 26S proteasome non-ATPase regulatory subunit 13 isoform X1 [K03039]
PSMC2 (128046248): 26S proteasome regulatory subunit 7 [K03061]
PSMC1 (128054311): 26S proteasome regulatory subunit 4 [K03062]
PSMC4 (128063053): 26S proteasome regulatory subunit 6B [K03063]
128048576: 26S proteasome regulatory subunit T4 [K03064]
PSMC6 (128054072): 26S proteasome regulatory subunit 10B [K03064]
PSMC3 (128060097): 26S proteasome regulatory subunit 6A [K03065]
PSMC5 (128065090): 26S proteasome regulatory subunit 8 [K03066]
TBP (128053226): TATA-box-binding protein [K03120]
TBPL1 (128053400): TATA box-binding protein-like 1 [K03120]
TBPL2 (128054498): TATA box-binding protein-like 2 [K03120]
128056585: TATA-box-binding protein-like [K03120]
TAF4 (128058364): transcription initiation factor TFIID subunit 4 [K03129]
TAF4B (128067479): transcription initiation factor TFIID subunit 4B [K03129]
TRAF2 (128055475): TNF receptor-associated factor 2 [K03173; EC 2.3.2.27]
ND1 (8250974): NADH dehydrogenase subunit 1 [K03878; EC 7.1.1.2]
ND2 (8250973): NADH dehydrogenase subunit 2 [K03879; EC 7.1.1.2]
ND3 (8250967): NADH dehydrogenase subunit 3 [K03880; EC 7.1.1.2]
ND4 (8250969): NADH dehydrogenase subunit 4 [K03881; EC 7.1.1.2]
ND4L (8250968): NADH dehydrogenase subunit 4L [K03882; EC 7.1.1.2]
ND5 (8250970): NADH dehydrogenase subunit 5 [K03883; EC 7.1.1.2]
ND6 (8250971): NADH dehydrogenase subunit 6 [K03884; EC 7.1.1.2]
NDUFS1 (128063561): NADH-ubiquinone oxidoreductase 75 kDa subunit, mitochondrial [K03934; EC 7.1.1.2]
NDUFS2 (128044487): NADH dehydrogenase [ubiquinone] iron-sulfur protein 2, mitochondrial [K03935; EC 7.1.1.2]
NDUFS3 (128060120): NADH dehydrogenase [ubiquinone] iron-sulfur protein 3, mitochondrial [K03936; EC 7.1.1.2]
NDUFS4 (128066111): NADH dehydrogenase [ubiquinone] iron-sulfur protein 4, mitochondrial [K03937]
NDUFS5 (128045154): NADH dehydrogenase [ubiquinone] iron-sulfur protein 5 [K03938]
NDUFS6 (128066127): NADH dehydrogenase [ubiquinone] iron-sulfur protein 6, mitochondrial [K03939]
NDUFS7 (128050799): NADH dehydrogenase [ubiquinone] iron-sulfur protein 7, mitochondrial [K03940; EC 7.1.1.2]
NDUFS8 (128068819): NADH dehydrogenase [ubiquinone] iron-sulfur protein 8, mitochondrial isoform X1 [K03941; EC 7.1.1.2]
NDUFV1 (128068660): NADH dehydrogenase [ubiquinone] flavoprotein 1, mitochondrial [K03942; EC 7.1.1.2]
128058489: NADH dehydrogenase [ubiquinone] flavoprotein 2, mitochondrial-like [K03943; EC 7.1.1.2]
NDUFV2 (128067418): NADH dehydrogenase [ubiquinone] flavoprotein 2, mitochondrial [K03943; EC 7.1.1.2]
NDUFV3 (128045118): NADH dehydrogenase [ubiquinone] flavoprotein 3, mitochondrial isoform X1 [K03944]
NDUFA2 (128050721): NADH dehydrogenase [ubiquinone] 1 alpha subcomplex subunit 2 [K03946]
128046973: NADH dehydrogenase (ubiquinone) 1 alpha subcomplex subunit 3 [K03947]
NDUFA3 (128063056): NADH dehydrogenase [ubiquinone] 1 alpha subcomplex subunit 3 [K03947]
COXFA4 (128046696): cytochrome c oxidase subunit NDUFA4 [K03948]
COXFA4L2 (128048621): NADH dehydrogenase [ubiquinone] 1 alpha subcomplex subunit 4-like 2 [K03948]
NDUFA5 (128046403): NADH dehydrogenase [ubiquinone] 1 alpha subcomplex subunit 5 [K03949]
NDUFA6 (128048517): NADH dehydrogenase [ubiquinone] 1 alpha subcomplex subunit 6 [K03950]
NDUFA7 (128051330): NADH dehydrogenase [ubiquinone] 1 alpha subcomplex subunit 7 [K03951]
NDUFA8 (128056168): NADH dehydrogenase [ubiquinone] 1 alpha subcomplex subunit 8 [K03952]
NDUFA9 (128047836): NADH dehydrogenase [ubiquinone] 1 alpha subcomplex subunit 9, mitochondrial [K03953]
NDUFA10 (128044635): NADH dehydrogenase [ubiquinone] 1 alpha subcomplex subunit 10, mitochondrial [K03954]
NDUFAB1 (128043191): acyl carrier protein, mitochondrial [K03955]
NDUFA11 (128051437): NADH dehydrogenase [ubiquinone] 1 alpha subcomplex subunit 11 [K03956]
NDUFB1 (128066874): NADH dehydrogenase [ubiquinone] 1 beta subcomplex subunit 1 [K03957]
NDUFB2 (128046972): NADH dehydrogenase [ubiquinone] 1 beta subcomplex subunit 2, mitochondrial [K03958]
NDUFB3 (128067868): NADH dehydrogenase [ubiquinone] 1 beta subcomplex subunit 3 isoform X1 [K03959]
NDUFB4 (128053787): NADH dehydrogenase [ubiquinone] 1 beta subcomplex subunit 4 [K03960]
NDUFB5 (128046653): NADH dehydrogenase [ubiquinone] 1 beta subcomplex subunit 5, mitochondrial [K03961]
NDUFB6 (128052403): NADH dehydrogenase [ubiquinone] 1 beta subcomplex subunit 6 [K03962]
NDUFB7 (128051202): NADH dehydrogenase [ubiquinone] 1 beta subcomplex subunit 7 [K03963]
NDUFB8 (128067819): NADH dehydrogenase [ubiquinone] 1 beta subcomplex subunit 8, mitochondrial [K03964]
NDUFB9 (128059268): NADH dehydrogenase [ubiquinone] 1 beta subcomplex subunit 9 [K03965]
NDUFB10 (128043200): NADH dehydrogenase [ubiquinone] 1 beta subcomplex subunit 10 [K03966]
NDUFC1 (128062454): NADH dehydrogenase [ubiquinone] 1 subunit C1, mitochondrial [K03967]
NDUFC2 (128068963): NADH dehydrogenase [ubiquinone] 1 subunit C2 [K03968]
BDNF (128060339): brain-derived neurotrophic factor [K04355]
CASP8 (128064775): caspase-8 [K04398; EC 3.4.22.61]
CASP9 (128061241): caspase-9 [K04399; EC 3.4.22.62]
MAP3K10 (128063002): mitogen-activated protein kinase kinase kinase 10 [K04418; EC 2.7.11.25]
MAP3K5 (128053214): mitogen-activated protein kinase kinase kinase 5 [K04426; EC 2.7.11.25]
MAP2K7 (128050697): dual specificity mitogen-activated protein kinase kinase 7 isoform X1 [K04431; EC 2.7.12.2]
MAPK8 (128047244): mitogen-activated protein kinase 8 isoform X1 [K04440; EC 2.7.11.24]
MAPK10 (128049619): mitogen-activated protein kinase 10 [K04440; EC 2.7.11.24]
MAPK9 (128051495): mitogen-activated protein kinase 9 isoform X1 [K04440; EC 2.7.11.24]
128049822: LOW QUALITY PROTEIN: cellular tumor antigen p53-like [K04451]
TP53 (128064672): cellular tumor antigen p53 [K04451]
CREBBP (128043638): CREB-binding protein isoform X1 [K04498; EC 2.3.1.48]
EP300 (128047516): histone acetyltransferase p300 [K04498; EC 2.3.1.48]
HTT (128049460): huntingtin [K04533]
HIP1 (128064529): huntingtin-interacting protein 1 isoform X1 [K04559]
STX1A (128062050): syntaxin-1A [K04560]
SOD2 (128053251): superoxide dismutase [Mn], mitochondrial [K04564; EC 1.15.1.1]
SOD1 (128045681): superoxide dismutase [Cu-Zn] [K04565; EC 1.15.1.1]
GRM5 (128068942): metabotropic glutamate receptor 5 [K04604]
GNAQ (128052307): guanine nucleotide-binding protein G(q) subunit alpha [K04634]
IFT57 (128050829): intraflagellar transport protein 57 [K04638]
CLTA (128052033): clathrin light chain A isoform X1 [K04644]
CLTB (128051210): clathrin light chain B isoform X1 [K04645]
CLTC (128064910): clathrin heavy chain 1 isoform X1 [K04646]
HAP1 (128065441): LOW QUALITY PROTEIN: huntingtin-associated protein 1 [K04647]
DCTN1 (128056802): dynactin subunit 1 isoform X1 [K04648]
SP1 (128047386): transcription factor Sp1 isoform X1 [K04684]
CACNA1B (128055241): voltage-dependent N-type calcium channel subunit alpha-1B [K04849]
ITPR1 (128046429): inositol 1,4,5-trisphosphate receptor type 1 [K04958]
KCNJ10 (128045300): ATP-sensitive inward rectifier potassium channel 10 [K05003]
GRIA1 (128050386): glutamate receptor 1 [K05197]
GRIA2 (128062005): glutamate receptor 2 [K05198]
GRIA3 (128069759): glutamate receptor 3 [K05199]
GRIA4 (128060086): glutamate receptor 4 [K05200]
GRIN1 (128055110): glutamate receptor ionotropic, NMDA 1 [K05208]
GRIN2B (128047858): glutamate receptor ionotropic, NMDA 2B [K05210]
SLC1A2 (128060253): solute carrier family 1 (glial high affinity glutamate transporter), member 2 [K05613]
SLC1A3 (128066056): solute carrier family 1 (glial high affinity glutamate transporter), member 3 [K05614]
TGM2 (128058354): protein-glutamine gamma-glutamyltransferase 2 [K05625; EC 2.3.2.13]
PLCB2 (128054050): 1-phosphatidylinositol 4,5-bisphosphate phosphodiesterase beta-2 [K05858; EC 3.1.4.11]
PLCB1 (128058011): 1-phosphatidylinositol 4,5-bisphosphate phosphodiesterase beta-1 [K05858; EC 3.1.4.11]
PLCB4 (128058303): 1-phosphatidylinositol 4,5-bisphosphate phosphodiesterase beta-4 [K05858; EC 3.1.4.11]
PLCB3 (128068545): 1-phosphatidylinositol 4,5-bisphosphate phosphodiesterase beta-3 [K05858; EC 3.1.4.11]
VDAC1 (128050636): voltage-dependent anion-selective channel protein 1 isoform X1 [K05862]
128058634: voltage-dependent anion channel protein 1 [K05862]
SLC25A31 (128062431): ADP/ATP translocase 4 [K05863]
SLC25A4 (128068228): ADP/ATP translocase 1 [K05863]
SLC25A5 (128069760): ADP/ATP translocase 2 [K05863]
SLC25A6 (128070620): ADP/ATP translocase 3 [K05863]
CREB1 (128061475): cyclic AMP-responsive element-binding protein 1 isoform X1 [K05870]
128071103: cyclic AMP-responsive element-binding protein 1 [K05870]
HDAC2 (128053221): histone deacetylase 2 [K06067; EC 3.5.1.98]
HDAC1 (128066557): histone deacetylase 1 [K06067; EC 3.5.1.98]
ADRM1 (128058741): proteasomal ubiquitin receptor ADRM1 [K06691]
PSMD9 (128062298): 26S proteasome non-ATPase regulatory subunit 9 [K06693]
PPARGC1A (128049574): alpha peroxisome proliferator-activated receptor gamma coactivator 1-alpha [K07202]
MTOR (128061687): serine/threonine-protein kinase mTOR [K07203; EC 2.7.11.1]
TUBA8 (128047715): tubulin alpha-8 chain [K07374]
128048810: tubulin alpha-1C chain isoform X1 [K07374]
128048811: tubulin alpha-1C chain-like [K07374]
128048812: tubulin alpha-1B chain [K07374]
128048813: tubulin alpha-1A chain isoform X1 [K07374]
TUBAL3 (128058048): tubulin alpha chain-like 3 [K07374]
128062492: tubulin alpha-3 chain [K07374]
128062504: tubulin alpha-3 chain-like [K07374]
TUBA4A (128063978): tubulin alpha-4A chain isoform X1 [K07374]
128068330: tubulin alpha-1D chain [K07374]
TUBB4A (128050745): tubulin beta-4A chain [K07375]
TUBB (128055095): tubulin beta chain [K07375]
TUBB4B (128055224): tubulin beta-4B chain [K07375]
128055993: tubulin beta-2A chain isoform X1 [K07375]
128055999: tubulin beta-2B chain-like [K07375]
TUBB1 (128058492): tubulin beta-1 chain [K07375]
128063435: tubulin beta-3 chain [K07375]
TUBB6 (128067310): tubulin beta-6 chain [K07375]
ULK2 (128064482): serine/threonine-protein kinase ULK2 isoform X1 [K08269; EC 2.7.11.1]
ATG13 (128060076): autophagy-related protein 13 isoform X1 [K08331]
PIK3R4 (128053755): phosphoinositide 3-kinase regulatory subunit 4 isoform X1 [K08333; EC 2.7.11.1]
BECN2 (128061248): beclin-2 [K08334]
BECN1 (128065289): beclin-1 [K08334]
PPARG (128048702): peroxisome proliferator-activated receptor gamma isoform X1 [K08530]
128046227: cytochrome c [K08738]
128053843: cytochrome c [K08738]
128053924: cytochrome c [K08738]
128054019: cytochrome c [K08738]
128069489: cytochrome c [K08738]
UCP1 (128062558): solute carrier family 25 (mitochondrial uncoupling protein), member 7 [K08769]
ERN1 (128064658): serine/threonine-protein kinase/endoribonuclease IRE1 [K08852; EC 2.7.11.1, 3.1.26.-]
CREB5 (128046584): cyclic AMP-responsive element-binding protein 5 isoform X1 [K09047]
CREB3L4 (128044759): cyclic AMP-responsive element-binding protein 3-like protein 4 [K09048]
CREB3L2 (128046532): cyclic AMP-responsive element-binding protein 3-like protein 2 [K09048]
CREB3L3 (128051508): cyclic AMP-responsive element-binding protein 3-like protein 3 [K09048]
CREB3 (128052214): cyclic AMP-responsive element-binding protein 3 isoform X1 [K09048]
CREB3L1 (128060385): cyclic AMP-responsive element-binding protein 3-like protein 1 [K09048]
128049740: RE1-silencing transcription factor-like [K09222]
128049791: RE1-silencing transcription factor-like [K09222]
PPIF (128047614): peptidyl-prolyl cis-trans isomerase F, mitochondrial [K09565; EC 5.2.1.8]
BBC3 (128064189): bcl-2-binding component 3 [K10132]
KIF5A (128047545): kinesin heavy chain [K10396; EC 5.6.1.3]
KIF5B (128058018): kinesin-1 heavy chain [K10396; EC 5.6.1.3]
KIF5C (128069375): kinesin heavy chain [K10396; EC 5.6.1.3]
KLC4 (128056603): kinesin light chain 4 [K10407]
KLC3 (128063815): kinesin light chain 3 [K10407]
KLC1 (128066619): kinesin light chain 1 isoform X1 [K10407]
KLC2 (128068956): kinesin light chain 2 [K10407]
DNAH12 (128044382): dynein axonemal heavy chain 12 [K10408]
DNAH1 (128047030): dynein axonemal heavy chain 1 [K10408]
DNAH11 (128047054): dynein axonemal heavy chain 11 [K10408]
DNAH6 (128056204): dynein axonemal heavy chain 6 [K10408]
DNAH8 (128056768): dynein axonemal heavy chain 8 [K10408]
DNAH14 (128061773): dynein axonemal heavy chain 14 [K10408]
DNAH10 (128062274): dynein axonemal heavy chain 10 [K10408]
DNAH9 (128064944): dynein axonemal heavy chain 9 [K10408]
DNAH2 (128065143): dynein axonemal heavy chain 2 [K10408]
DNAH17 (128065186): dynein axonemal heavy chain 17 [K10408]
DNAH7 (128065390): dynein axonemal heavy chain 7 [K10408]
DNAH5 (128066032): dynein axonemal heavy chain 5 [K10408]
DNAH3 (128066343): dynein axonemal heavy chain 3 [K10408]
DNAI1 (128052653): dynein axonemal intermediate chain 1 [K10409]
DNALI1 (128045678): axonemal dynein light intermediate polypeptide 1 [K10410]
DNAL1 (128054839): dynein axonemal light chain 1 [K10411]
DNAL4 (128048596): dynein axonemal light chain 4 [K10412]
DCTN2 (128048983): dynactin subunit 2 [K10424]
DCTN3 (128052419): dynactin subunit 3 [K10425]
DCTN4 (128050304): dynactin subunit 4 [K10426]
DCTN5 (128062505): dynactin subunit 5 [K10427]
DCTN6 (128068314): dynactin subunit 6 [K10428]
DNAI2 (128065331): dynein axonemal intermediate chain 2 [K11143]
NDUFB11 (128070595): NADH dehydrogenase [ubiquinone] 1 beta subcomplex subunit 11, mitochondrial [K11351]
NDUFA12 (128048376): NADH dehydrogenase [ubiquinone] 1 alpha subcomplex subunit 12 [K11352]
NDUFA13 (128051389): NADH dehydrogenase [ubiquinone] 1 alpha subcomplex subunit 13 [K11353]
SIN3A (128066688): paired amphipathic helix protein Sin3a isoform X1 [K11644]
AP2A1 (128062875): AP-2 complex subunit alpha-1 [K11824]
AP2A2 (128069258): AP-2 complex subunit alpha-2 isoform X1 [K11824]
AP2B1 (128064373): AP-2 complex subunit beta [K11825]
AP2M1 (128055038): AP-2 complex subunit mu [K11826]
AP2S1 (128063451): AP-2 complex subunit sigma [K11827]
DLG4 (128064844): disks large homolog 4 isoform X1 [K11828]
RCOR1 (128066681): REST corepressor 1 [K11829]
TFAM (128048633): transcription factor A, mitochondrial [K11830]
NRF1 (128046465): nuclear respiratory factor 1 [K11831]
VDAC2 (128047278): voltage-dependent anion-selective channel protein 2 [K15040]
128059118: voltage-dependent anion channel protein 2 [K15040]
VDAC3 (128068182): voltage-dependent anion-selective channel protein 3 [K15041]
ACTR1B (128055261): beta-centractin [K16575]
ACTR1A (128067658): alpha-centractin [K16575]
ACTR10 (128054039): actin-related protein 10 [K16576]
RB1CC1 (128059087): RB1-inducible coiled-coil protein 1 isoform X1 [K17589]
ATG14 (128054114): beclin 1-associated autophagy-related key regulator [K17889]
ATG2B (128066396): autophagy-related protein 2 homolog B [K17906]
ATG2A (128069275): autophagy-related protein 2 homolog A [K17906]
WIPI2 (128063927): WD repeat domain phosphoinositide-interacting protein 2 isoform X1 [K17908]
WIPI1 (128064420): WD repeat domain phosphoinositide-interacting protein 1 [K17908]
AMBRA1 (128060116): activating molecule in BECN1-regulated autophagy protein 1 isoform X1 [K17985]
ATG101 (128048049): autophagy-related protein 101 [K19730]
NRBF2 (128047954): nuclear receptor-binding factor 2 [K21246]
ULK1 (128062633): serine/threonine-protein kinase ULK1 isoform X1 [K21357; EC 2.7.11.1]
